Pathway: Porphyrin metabolism - Pontivivens nitratireducens
KEGG pathway mon00860
Organism: Pontivivens nitratireducens (Prokaryotes > Bacteria > Alphaproteobacteria > Pontivivens)
Projected from a reference pathway through KEGG orthologs, so not all of it need apply to this organism.
Class: Metabolism > Metabolism of cofactors and vitamins

Cobalamin biosynthesis, aerobic, uroporphyrinogen III => precorrin 2 => cobyrinate a,c-diamide (module M00925, complete in this genome):
1. Uroporphyrinogen III => Precorrin 2. 2 S-Adenosyl-L-methionine + Uroporphyrinogen III <=> 2 S-Adenosyl-L-homocysteine + Precorrin 2 (R03194, EC 2.1.1.107). Catalysed by uroporphyrin-III C-methyltransferase / precorrin-2 dehydrogenase / sirohydrochlorin ferrochelatase: cobA (G8E03_06560), cobA (G8E03_08945); uroporphyrin-III C-methyltransferase: cobA (G8E03_05215).
2. Precorrin 2 => Precorrin 3A. S-Adenosyl-L-methionine + Precorrin 2 <=> S-Adenosyl-L-homocysteine + Precorrin 3A + H+ (R03948, EC 2.1.1.130). Catalysed by precorrin-2/cobalt-factor-2 C20-methyltransferase: cobI (G8E03_05180).
3. Precorrin 3A => Precorrin 3B. Precorrin 3A + Oxygen + NADH + H+ <=> Precorrin 3B + NAD+ + H2O (R05217, EC 1.14.13.83). Catalysed by precorrin-3B synthase: G8E03_05170.
4. Precorrin 3B => Precorrin 4. S-Adenosyl-L-methionine + Precorrin 3B <=> S-Adenosyl-L-homocysteine + Precorrin 4 (R05180, EC 2.1.1.131). Catalysed by precorrin-3B C17-methyltransferase / cobalt-factor III methyltransferase: cobJ (G8E03_05185).
5. Precorrin 4 => Precorrin 5. S-Adenosyl-L-methionine + Precorrin 4 <=> S-Adenosyl-L-homocysteine + Precorrin 5 (R05181, EC 2.1.1.133). Catalysed by precorrin-4/cobalt-precorrin-4 C11-methyltransferase: cobM (G8E03_05205).
6. Precorrin 5 => Precorrin 6X. Precorrin 6X + Acetate + S-Adenosyl-L-homocysteine <=> Precorrin 5 + S-Adenosyl-L-methionine + H2O (R05219, EC 2.1.1.152). Catalysed by precorrin-6A synthase: G8E03_05225.
7. Precorrin 6X => Precorrin 6Y. Precorrin 6Y + NADP+ <=> Precorrin 6X + NADPH + H+ (R05150, EC 1.3.1.54). Catalysed by precorrin-6A/cobalt-precorrin-6A reductase: G8E03_05190.
8. Precorrin 6Y => Precorrin 8X. 2 S-Adenosyl-L-methionine + Precorrin 6Y <=> 2 S-Adenosyl-L-homocysteine + Precorrin 8X + CO2 (R05149, EC 2.1.1.132). Catalysed by precorrin-6B C5,15-methyltransferase / cobalt-precorrin-6B C5,C15-methyltransferase: cbiE (G8E03_05195).
9. Precorrin 8X <=> Hydrogenobyrinate (R05177, EC 5.4.99.61). Catalysed by precorrin-8X/cobalt-precorrin-8 methylmutase: G8E03_05175.
10. Hydrogenobyrinate => Hydrogenobyrinate a,c diamide. Hydrogenobyrinate + 2 L-Glutamine + 2 ATP + 2 H2O <=> Hydrogenobyrinate a,c diamide + 2 Orthophosphate + 2 L-Glutamate + 2 ADP (R05224, EC 6.3.5.9). Catalysed by cobyrinic acid a,c-diamide synthase: G8E03_05210.
11. Hydrogenobyrinate a,c diamide => Cob(II)yrinate a,c diamide. Hydrogenobyrinate a,c diamide + Cobalt ion + ATP + H2O <=> Cob(II)yrinate a,c diamide + Orthophosphate + ADP + H+ (R05227, EC 6.6.1.2). Catalysed by cobaltochelatase CobN: cobN (G8E03_05165); cobaltochelatase CobS: cobS (G8E03_13910); cobaltochelatase CobT: cobT (G8E03_13920).

Cobalamin biosynthesis, cobyrinate a,c-diamide => cobalamin (module M00122, complete in this genome):
1. Cob(II)yrinate a,c diamide => Adenosyl cobyrinate a,c diamide. 2 ATP + 2 Cob(II)yrinate a,c diamide + [Reduced NADPH---hemoprotein reductase] <=> 2 Triphosphate + 2 Adenosyl cobyrinate a,c diamide + [Oxidized NADPH---hemoprotein reductase] (R12184, EC 2.5.1.17). Catalysed by cob(I)alamin adenosyltransferase: G8E03_13570; cob(I)alamin adenosyltransferase: cobO (G8E03_05230), G8E03_13850.
2. Adenosyl cobyrinate a,c diamide => Adenosyl cobyrinate hexaamide. Adenosyl cobyrinate a,c diamide + 4 L-Glutamine + 4 ATP + 4 H2O <=> Adenosyl cobyrinate hexaamide + 4 L-Glutamate + 4 Orthophosphate + 4 ADP (R05225, EC 6.3.5.10). Catalysed by adenosylcobyric acid synthase: G8E03_13845.
3. Adenosyl cobyrinate hexaamide => Adenosyl cobinamide. ATP + Adenosyl cobyrinate hexaamide + (R)-1-Aminopropan-2-ol <=> ADP + Orthophosphate + Adenosyl cobinamide (R07302, EC 6.3.1.10). Catalysed by cobalamin biosynthesis protein CobC: G8E03_14070; adenosylcobinamide-phosphate synthase: G8E03_14075.
4. Adenosyl cobinamide => Adenosyl cobinamide phosphate. Adenosyl cobinamide + ATP <=> Adenosyl cobinamide phosphate + ADP (R05221, EC 2.7.1.156). Catalysed by adenosylcobinamide kinase / adenosylcobinamide-phosphate guanylyltransferase: cobU (G8E03_14315). Alternatively: Adenosyl cobinamide + GTP <=> Adenosyl cobinamide phosphate + GDP (R06558, EC 2.7.1.156). Catalysed by adenosylcobinamide kinase / adenosylcobinamide-phosphate guanylyltransferase: cobU.
- Alternative to steps 3-4: Adenosyl cobyrinate hexaamide => Adenosyl cobinamide phosphate. Adenosyl cobyrinate hexaamide + D-1-Aminopropan-2-ol O-phosphate + ATP <=> Adenosyl cobinamide phosphate + ADP + Orthophosphate (R06529, EC 6.3.1.10). Catalysed by cobalamin biosynthesis protein CobC: G8E03_14070; adenosylcobinamide-phosphate synthase: G8E03_14075.
5. Adenosyl cobinamide phosphate => Adenosine-GDP-cobinamide. Adenosyl cobinamide phosphate + GTP <=> Adenosine-GDP-cobinamide + Diphosphate (R05222, EC 2.7.7.62). Catalysed by adenosylcobinamide kinase / adenosylcobinamide-phosphate guanylyltransferase: cobU.
6. New starting compound: Dimethylbenzimidazole => N1-(5-Phospho-alpha-D-ribosyl)-5,6-dimethylbenzimidazole. Nicotinate D-ribonucleotide + Dimethylbenzimidazole <=> Nicotinate + N1-(5-Phospho-alpha-D-ribosyl)-5,6-dimethylbenzimidazole + H+ (R04148, EC 2.4.2.21). Catalysed by nicotinate-nucleotide--dimethylbenzimidazole phosphoribosyltransferase: cobT (G8E03_08820).
7. N1-(5-Phospho-alpha-D-ribosyl)-5,6-dimethylbenzimidazole => alpha-Ribazole. N1-(5-Phospho-alpha-D-ribosyl)-5,6-dimethylbenzimidazole + H2O <=> alpha-Ribazole + Orthophosphate (R04594, EC 3.1.3.73). Catalysed by alpha-ribazole phosphatase: G8E03_14310.
8. Adenosine-GDP-cobinamide + alpha-Ribazole => Cobamide coenzyme. Cobamide coenzyme + GMP <=> Adenosine-GDP-cobinamide + alpha-Ribazole (R05223, EC 2.7.8.26). Catalysed by adenosylcobinamide-GDP ribazoletransferase: G8E03_08815.

Cobalamin biosynthesis, anaerobic, uroporphyrinogen III => sirohydrochlorin => cobyrinate a,c-diamide (module M00924, partly present):
1. Uroporphyrinogen III => Precorrin 2. Reaction R03194 (cobA), as in step 1 of module M00925.
2. Precorrin 2 => Sirohydrochlorin. Precorrin 2 + NAD+ <=> Sirohydrochlorin + NADH + H+ (R03947, EC 1.3.1.76). Catalysed by uroporphyrin-III C-methyltransferase / precorrin-2 dehydrogenase / sirohydrochlorin ferrochelatase: cobA.
3. Sirohydrochlorin => Cobalt-sirohydrochlorin. Reaction R05807. No gene is listed for this step.
4. Cobalt-sirohydrochlorin => Cobalt-factor III. Cobalt-sirohydrochlorin + S-Adenosyl-L-methionine <=> Cobalt-factor III + S-Adenosyl-L-homocysteine (R05808, EC 2.1.1.151). Catalysed by precorrin-2/cobalt-factor-2 C20-methyltransferase: cobI.
5. Cobalt-factor III => Cobalt-precorrin 4. S-Adenosyl-L-methionine + Cobalt-factor III + Reduced acceptor <=> S-Adenosyl-L-homocysteine + Cobalt-precorrin 4 + Acceptor (R11580, EC 2.1.1.272). Catalysed by precorrin-3B C17-methyltransferase / cobalt-factor III methyltransferase: cobJ.
6. Cobalt-precorrin 4 => Cobalt-precorrin 5A. Cobalt-precorrin 4 + S-Adenosyl-L-methionine <=> Cobalt-precorrin 5A + S-Adenosyl-L-homocysteine (R05810, EC 2.1.1.271). Catalysed by precorrin-4/cobalt-precorrin-4 C11-methyltransferase: cobM.
7. Cobalt-precorrin 5A => Cobalt-precorrin 5B. Cobalt-precorrin 5A + H2O <=> Cobalt-precorrin 5B + Acetaldehyde (R07772, EC 3.7.1.12). Catalysed by cobalt-precorrin 5A hydrolase: G8E03_05200.
8. Cobalt-precorrin 5B => Cobalt-precorrin 6. Reaction R07773. No gene is listed for this step.
9. Cobalt-precorrin 6 => Cobalt-dihydro-precorrin 6. Cobalt-precorrin 6 + NADH + H+ <=> Cobalt-dihydro-precorrin 6 + NAD+ (R05812, EC 1.3.1.106). Catalysed by precorrin-6A/cobalt-precorrin-6A reductase: G8E03_05190.
10. Cobalt-dihydro-precorrin 6 => Cobalt-precorrin 7. Cobalt-dihydro-precorrin 6 + S-Adenosyl-L-methionine <=> Cobalt-precorrin 7 + S-Adenosyl-L-homocysteine + CO2 (R07774, EC 2.1.1.196). Catalysed by precorrin-6B C5,15-methyltransferase / cobalt-precorrin-6B C5,C15-methyltransferase: cbiE.
11. Cobalt-precorrin 7 => Cobalt-precorrin 8. Cobalt-precorrin 7 + S-Adenosyl-L-methionine <=> Cobalt-precorrin 8 + S-Adenosyl-L-homocysteine (R07775, EC 2.1.1.289). Catalysed by precorrin-6B C5,15-methyltransferase / cobalt-precorrin-6B C5,C15-methyltransferase: cbiE.
12. Cobalt-precorrin 8 <=> Cobyrinate (R05814, EC 5.4.99.60). Catalysed by precorrin-8X/cobalt-precorrin-8 methylmutase: G8E03_05175.
13. Cobyrinate => Cob(II)yrinate a,c diamide. Cobyrinate + 2 L-Glutamine + 2 ATP + 2 H2O <=> Cob(II)yrinate a,c diamide + 2 L-Glutamate + 2 ADP + 2 Orthophosphate (R05815, EC 6.3.5.11). Catalysed by cobyrinic acid a,c-diamide synthase: G8E03_05210.

Heme biosynthesis, plants and bacteria, glutamate => heme (module M00121, partly present):
1. L-Glutamate => L-Glutamyl-tRNA(Glu). tRNA(Glu) + L-Glutamate + ATP <=> L-Glutamyl-tRNA(Glu) + Diphosphate + AMP (R05578, EC 6.1.1.17). Catalysed by glutamyl-tRNA synthetase: G8E03_04195, G8E03_10850.
2. L-Glutamyl-tRNA(Glu) => (S)-4-Amino-5-oxopentanoate. Reaction R04109. No gene is listed for this step.
3. (S)-4-Amino-5-oxopentanoate => 5-Aminolevulinate. Reaction R02272. No gene is listed for this step.
4. 5-Aminolevulinate => Porphobilinogen. 2 5-Aminolevulinate <=> Porphobilinogen + 2 H2O (R00036, EC 4.2.1.24). Catalysed by porphobilinogen synthase: hemB (G8E03_10435).
5. Porphobilinogen => Hydroxymethylbilane. 4 Porphobilinogen + H2O <=> Hydroxymethylbilane + 4 Ammonia (R00084, EC 2.5.1.61). Catalysed by hydroxymethylbilane synthase: hemC (G8E03_04070).
6. Hydroxymethylbilane => Uroporphyrinogen III. Hydroxymethylbilane <=> Uroporphyrinogen III + H2O (R03165, EC 4.2.1.75). Catalysed by uroporphyrinogen-III synthase: G8E03_04065.
7. Uroporphyrinogen III => Coproporphyrinogen III. Uroporphyrinogen III <=> Coproporphyrinogen III + 4 CO2 (R03197, EC 4.1.1.37). Catalysed by uroporphyrinogen decarboxylase: G8E03_14790.
8. Coproporphyrinogen III => Protoporphyrinogen IX. Coproporphyrinogen III + Oxygen <=> Protoporphyrinogen IX + 2 CO2 + 2 H2O (R03220, EC 1.3.3.3). Catalysed by coproporphyrinogen III oxidase: hemF (G8E03_04175). Alternatively: Coproporphyrinogen III + 2 S-Adenosyl-L-methionine <=> Protoporphyrinogen IX + 2 CO2 + 2 L-Methionine + 2 5'-Deoxyadenosine (R06895, EC 1.3.98.3). Catalysed by oxygen-independent coproporphyrinogen III oxidase: hemN (G8E03_17135).
9. Protoporphyrinogen IX => Protoporphyrin. Protoporphyrinogen IX + 3 Acceptor <=> Protoporphyrin + 3 Reduced acceptor (R12605, EC 1.3.99.-). Catalysed by protoporphyrinogen IX oxidase: hemJ (G8E03_02975), G8E03_12225.
10. Protoporphyrin => Heme. Protoporphyrin + Fe2+ <=> Heme + 2 H+ (R00310, EC 4.98.1.1). Catalysed by protoporphyrin/coproporphyrin ferrochelatase: G8E03_00350.

Further reactions:
- Coproporphyrin III => Fe-coproporphyrin III. Fe-coproporphyrin III + 2 H+ <=> Coproporphyrin III + Fe2+ (R11329, EC 4.99.1.9). Catalysed by protoporphyrin/coproporphyrin ferrochelatase: G8E03_00350.
- Glycine => 5-Aminolevulinate. Succinyl-CoA + Glycine <=> 5-Aminolevulinate + CoA + CO2 (R00830, EC 2.3.1.37). Catalysed by 5-aminolevulinate synthase: hemA (G8E03_14785).
- Sirohydrochlorin => Siroheme. Siroheme + 2 H+ <=> Fe2+ + Sirohydrochlorin (R02864, EC 4.99.1.4). Catalysed by uroporphyrin-III C-methyltransferase / precorrin-2 dehydrogenase / sirohydrochlorin ferrochelatase: cobA.
- Cob(I)yrinate a,c diamide => Adenosyl cobyrinate a,c diamide. Cob(I)yrinate a,c diamide + ATP <=> Adenosyl cobyrinate a,c diamide + Triphosphate (R05220, EC 2.5.1.17). Catalysed by cob(I)alamin adenosyltransferase: G8E03_13570; cob(I)alamin adenosyltransferase: cobO, G8E03_13850.
- Uroporphyrinogen I => Coproporphyrinogen I. Uroporphyrinogen I <=> Coproporphyrinogen I + 4 CO2 (R04972, EC 4.1.1.37). Catalysed by uroporphyrinogen decarboxylase: G8E03_14790.
- Heme => Heme O. Heme + H2O + trans,trans-Farnesyl diphosphate <=> Heme O + Diphosphate (R07411, EC 2.5.1.141). Catalysed by heme o synthase: G8E03_00405.
- Heme O => Heme A. Heme O + H2O + 2 Acceptor <=> Heme A + 2 Reduced acceptor (R07412, EC 1.17.99.9). Catalysed by heme a synthase: G8E03_09715.
- Cob(I)alamin => Cobamide coenzyme. ATP + Cob(I)alamin <=> Triphosphate + Cobamide coenzyme (R01492, EC 2.5.1.17). Catalysed by cob(I)alamin adenosyltransferase: G8E03_13570; cob(I)alamin adenosyltransferase: cobO, G8E03_13850.
- Cobinamide => Adenosyl cobinamide. ATP + Cobinamide <=> Triphosphate + Adenosyl cobinamide (R07268, EC 2.5.1.17). Catalysed by cob(I)alamin adenosyltransferase: G8E03_13570; cob(I)alamin adenosyltransferase: cobO, G8E03_13850.

Modules complete in this genome:
- Cobalamin biosynthesis, cobyrinate a,c-diamide => cobalamin (M00122)
- Cobalamin biosynthesis, aerobic, uroporphyrinogen III => precorrin 2 => cobyrinate a,c-diamide (M00925)
